MapMan bin: Chromatin organisation > post-translational histone modification > histone lysine methylation > class-I histone methyltransferase activities > PRC2 histone methylation complex > associated protein factors > chromatin-silencing modulator (ALP2)
Species: Musa acuminata
Database: MapMan bin assignment (PLAZA 5.0)
Identifier: 12.3.3.2.1.2.5
Parent bin: Chromatin organisation > post-translational histone modification > histone lysine methylation > class-I histone methyltransferase activities > PRC2 histone methylation complex > associated protein factors

Genes assigned to this bin (2):
- Ma08_g02570
- Ma10_g03340
